Glycine, serine, alanine, and threonine metabolism in Aureimonas altamirensis DSM 21988
Subsystem of EMBL GEMs Aureimonas altamirensis DSM 21988, a genome-scale metabolic model of Aureimonas altamirensis DSM 21988. It holds 4 reactions and 4 genes.
The model file names no subsystems; reactions are grouped by the subsystem or pathway that their identifiers have in BiGG, VMH, KEGG or MetaCyc, so a group may be only a fragment of its pathway.

1. Glycine C acetyltransferase  irreversible (GLYATi), EC 2.3.1.37
   L-2-Amino-3-oxobutanoate + CoA => Acetyl-CoA + Glycine  (cytosol)
   Genes: WP_060599950.1

2. HSDx, EC 1.1.1.3
   L-Homoserine + NAD+ <=> L-Aspartate 4-semialdehyde + H+ + NADH  (cytosol)
   Genes: WP_060600783.1

3. L-allo-Threonine Aldolase (THRA2i), EC 4.1.2.5
   L-Allo-threonine => Acetaldehyde + Glycine  (cytosol)
   Genes: WP_060606528.1 or WP_060607394.1

4. Threonine aldolase (THRAi), EC 4.1.2.5
   L-Threonine => Acetaldehyde + Glycine  (cytosol)
   Genes: WP_060606528.1 or WP_060607394.1